# Toluene degradation - Streptomyces seoulensis
KEGG pathway sseo00623
Organism: Streptomyces seoulensis (Prokaryotes > Bacteria > Actinomycetota > Streptomyces)
Derived from the reference map by orthology, which does not show that the pathway is active here.
Class: Metabolism > Xenobiotics biodegradation and metabolism

## Reactions
3-Chloro-2-methyldienelactone => 3-Chloro-2-methylmaleylacetate. 3-Chloro-2-methyldienelactone + H2O <=> 3-Chloro-2-methylmaleylacetate (R09220, EC 3.1.1.45). Catalysed by carboxymethylenebutenolidase: D0Z67_00440.
2-Chloro-5-methyl-cis-dienelactone => 2-Chloro-5-methylmaleylacetate. 2-Chloro-5-methyl-cis-dienelactone + H2O <=> 2-Chloro-5-methylmaleylacetate (R09222, EC 3.1.1.45). Catalysed by carboxymethylenebutenolidase: D0Z67_00440.
